Cell wall biosynthesis in Fusobacterium nucleatum subsp polymorphum ATCC 10953
Subsystem of AGORA2 Fusobacterium nucleatum subsp polymorphum ATCC 10953, a genome-scale metabolic model of Fusobacterium nucleatum subsp polymorphum ATCC 10953, version 2.01. It holds 22 reactions and 30 genes.

1. R07384 (CDPEAS)
   CMP + 2 H+ + Plasmenylethanolamine <=> 1-Alkenyl-2-acylglycerol + CDP-ethanolamine(1-)  (cytosol)
   Genes: FNP_RS02030 or mraY [WP_005898182.1]

2. Ethanolamine ammonia-lyase (ETHAAL), EC 4.3.1.7
   Ethanolamine => Acetaldehyde + Ammonium  (cytosol)
   Genes: FNP_RS08955 or FNP_RS08950 or (FNP_RS07655 or purB [WP_005896061.1])

3. Ethanolamine phosphorylase (ETHAP), EC 4.99.1.-
   Ethanolamine + phosphate => (2-Aminoethyl)phosphonate + Hydrogen peroxide  (cytosol)
   Genes: FNP_RS07200

4. glucosamine-1-phosphate N-acetyltransferase (G1PACT), EC 2.3.1.157
   Acetyl-CoA + D-Glucosamine 1-phosphate => N-Acetyl-D-glucosamine 1-phosphate + CoA + H+  (cytosol)
   Genes: 393480.8.1868_5_4.peg

5. Hexadecanoyl(palmitoyl)-glycerol-3-phosphate O-acyltransferase (HDG3PACT)
   Glycerol 3-phosphate + fa6coa,Iso-C16:0 CoA Isohexadecanoyl-CoA <=> 1-hexadecanoyl-sn-glycerol 3-phosphate + CoA  (cytosol)
   Genes: plsY [WP_005898422.1] or (FNP_RS08855 and FNP_RS01230)

6. phosphoglucosamine mutase (PGAMT), EC 5.4.2.10
   D-Glucosamine 1-phosphate <=> D-Glucosamine 6-phosphate  (cytosol)
   Genes: 393480.8.1486_3.peg or 393480.8.62_3.peg

7. Stearoyl-glycerol-3-phosphate O-acyltransferase (SGAT)
   Glycerol 3-phosphate + Stearoyl-CoA (n-C18:0CoA) => 1-octadecanoyl-sn-glycerol 3-phosphate + CoA  (cytosol)
   Genes: plsY [WP_005898422.1] or (FNP_RS08855 and FNP_RS01230)

8. Tetradecanoyl-CoA(myristoyl)-glycerol-3-phosphate O-acyltransferase (TDG3PACT)
   Glycerol 3-phosphate + Tetradecanoyl-CoA (n-C14:0CoA) <=> 1-tetradecanoyl-sn-glycerol 3-phosphate + CoA  (cytosol)
   Genes: plsY [WP_005898422.1] or (FNP_RS08855 and FNP_RS01230)

9. DTDP-4-Dehydrorhamnose 3, 5-Epimerase (TDPDRE), EC 5.1.3.13
   dTDP-4-dehydro-6-deoxy-alpha-D-glucose(2-) => dTDP-4-dehydro-6-deoxy-L-mannose(2-)  (cytosol)
   Genes: AT688_RS02555 [WP_005897108.1] or rfbC [WP_032842710.1] or FNP_RS04475

10. UDP-N-acetylenolpyruvoylglucosamine reductase (UAPGR), EC 1.1.1.158
   H+ + NADPH + UDP-N-acetyl-3-O-(1-carboxyvinyl)-D-glucosamine => NADP+ + UDP-N-acetylmuramate  (cytosol)
   Genes: FNP_RS02010 or murB [WP_005898186.1]

11. UDP-N-acetylmuramoyl-L-alanine synthetase (UAMAS), EC 6.3.2.8
   L-alanine + ATP + UDP-N-acetylmuramate => ADP + H+ + phosphate + UDP-N-acetylmuramoyl-L-alanine  (cytosol)
   Genes: FNP_RS02015

12. UDP-N-acetylmuramoyl-L-alanyl-D-glutamate synthetase (UAMAGS), EC 6.3.2.9
   ATP + D-Glutamate + UDP-N-acetylmuramoyl-L-alanine => ADP + H+ + phosphate + UDP-N-acetylmuramoyl-L-alanyl-D-glutamate  (cytosol)
   Genes: murD [WP_005898183.1] or FNP_RS02025

13. UDP-N-acetylmuramoyl-L-alanyl-D-glutamate:L-lysine ligase (AMAGLL)
   ATP + L-lysine + UDP-N-acetylmuramoyl-L-alanyl-D-glutamate <=> ADP + H+ + phosphate + UDP-N-acetylmuramoyl-L-alanyl-alpha-D-glutamyl-L-lysine  (cytosol)
   Genes: FNP_RS05285 or AT688_RS06550 [WP_032842806.1]

14. UDP-N-acetylmuramoyl-L-alanyl-D-glutamyl-meso-2,6-diaminopimelate synthetase (UAAGDS), EC 6.3.2.13
   meso-2,6-Diaminoheptanedioate + ATP + UDP-N-acetylmuramoyl-L-alanyl-D-glutamate => ADP + H+ + phosphate + UDP-N-acetylmuramoyl-L-alanyl-D-gamma-glutamyl-meso-2,6-diaminopimelate  (cytosol)
   Genes: FNP_RS07010

15. UDP-N-acetylmuramoyl-L-alanyl-D-glutamyl-meso-2,6-diaminopimeloyl-D-alanyl-D-alanine synthetase (UGMDDS), EC 6.3.2.15
   D-Alanyl-D-alanine + ATP + UDP-N-acetylmuramoyl-L-alanyl-D-gamma-glutamyl-meso-2,6-diaminopimelate => ADP + H+ + phosphate + UDP-N-acetylmuramoyl-L-alanyl-D-glutamyl-meso-2,6-diaminopimeloyl-D-alanyl-D-alanine  (cytosol)

16. phospho-N-acetylmuramoyl-pentapeptide-transferase (meso-2,6-diaminopimelate) (PAPPT3), EC 2.7.8.13
   Undecaprenyl phosphate + UDP-N-acetylmuramoyl-L-alanyl-D-glutamyl-meso-2,6-diaminopimeloyl-D-alanyl-D-alanine => Undecaprenyl-diphospho-N-acetylmuramoyl-L-alanyl-D-glutamyl-meso-2,6-diaminopimeloyl-D-alanyl-D-alanine + UMP  (cytosol)
   Genes: mraY [WP_005898182.1] or FNP_RS02030

17. UDP-N-acetylglucosamine-N-acetylmuramyl-(pentapeptide)pyrophosphoryl-undecaprenol N-acetylglucosamine transferase (UAGPT3), EC 2.4.1.227
   UDP-N-acetyl-alpha-D-glucosamine(2-) + Undecaprenyl-diphospho-N-acetylmuramoyl-L-alanyl-D-glutamyl-meso-2,6-diaminopimeloyl-D-alanyl-D-alanine => H+ + Undecaprenyl-diphospho-N-acetylmuramoyl-(N-acetylglucosamine)-L-ala-D-glu-meso-2,6-diaminopimeloyl-D-ala-D-ala + UDP  (cytosol)
   Genes: FNP_RS02020 or murG [WP_005898184.1]

18. Peptidoglycan subunit synthesis (PEPGLY)
   Peptidoglycan polymer (n-1 subunits) + H+ + Undecaprenyl-diphospho-N-acetylmuramoyl-(N-acetylglucosamine)-L-ala-D-glu-meso-2,6-diaminopimeloyl-D-ala-D-ala => Peptidoglycan polymer (n subunits) + CO2 + Undecaprenyl diphosphate  (cytosol)
   Genes: FNP_RS01280

19. undecaprenyl-diphosphatase (UDCPDP), EC 3.6.1.27
   H2O + Undecaprenyl diphosphate => H+ + phosphate + Undecaprenyl phosphate  (cytosol)
   Genes: AT688_RS01820 [WP_005897403.1] or FNP_RS04470

20. phospho-N-acetylmuramoyl-pentapeptide-transferase (gamma-glutamate) (PAPPT2), EC 2.7.8.13
   UDP-N-acetylmuramoyl-L-alanyl-gamma-D-glutamyl-L-lysyl-D-alanyl-D-alanine + Undecaprenyl phosphate => Undecaprenyl-diphospho-N-acetylmuramoyl-L-alanyl-gamma-D-glutamyl-L-lysyl-D-alanyl-D-alanine + UMP  (cytosol)
   Genes: mraY [WP_005898182.1] or FNP_RS02030

21. UDP-N-acetylglucosamine-N-acetylmuramyl-(pentapeptide)pyrophosphoryl-undecaprenol N-acetylglucosamine transferase (UAGPT2), EC 2.4.1.227
   Undecaprenyl-diphospho-N-acetylmuramoyl-L-alanyl-gamma-D-glutamyl-L-lysyl-D-alanyl-D-alanine + UDP-N-acetyl-alpha-D-glucosamine(2-) => H+ + Undecaprenyl-diphospho-N-acetylmuramoyl-(N-acetylglucosamine)-L-alanyl-gamma-D-glutamyl-L-lysyl-D-alanyl-D-alanine + UDP  (cytosol)
   Genes: murG [WP_005898184.1] or FNP_RS02020

22. Undecaprenyl diphosphate synthase (UDCPDPS), EC 2.5.1.31
   Farnesyl diphosphate + 8 Isopentenyl diphosphate => 8 Diphosphate + Undecaprenyl diphosphate  (cytosol)
   Genes: FNP_RS07500

Genes: FNP_RS05285, AT688_RS06550, FNP_RS02030, mraY, FNP_RS08955, FNP_RS08950, FNP_RS07655, purB, FNP_RS07200, 393480.8.1868_5_4.peg, plsY, FNP_RS08855, FNP_RS01230, FNP_RS01280, 393480.8.1486_3.peg, 393480.8.62_3.peg, AT688_RS02555, rfbC, FNP_RS04475, FNP_RS07010, murG, FNP_RS02020, murD, FNP_RS02025, FNP_RS02015, FNP_RS02010, murB, AT688_RS01820, FNP_RS04470, FNP_RS07500